One subsystem of Vibrio_splendidus_S51_bc46_testmultiplegenomes (TheMEMOLab/SalmonMicrobialGenomeAtlas_SMGA), a genome-scale metabolic model of Vibrio splendidus: 159 reactions and 242 genes (part 1 of 2).
The model file names no subsystems; reactions are grouped by the subsystem or pathway that their identifiers have in BiGG, VMH, KEGG or MetaCyc, so a group may be only a fragment of its pathway.

reaction | equation | compartment | EC | gene rule | PMID
trehalose transport via PEP Pyr PTS | Trehalose [extracellular space] + Phosphoenolpyruvate [cytosol] <-> Pyruvate [cytosol] + Alpha,alpha'-Trehalose 6-phosphate [cytosol] | several | - | Vibrio_splendidus_S51_bc46__testmultiplegenomes.RAST.CDS.2451 or Vibrio_splendidus_S51_bc46__testmultiplegenomes.RAST.CDS.2451 or Vibrio_splendidus_S51_bc46__testmultiplegenomes.RAST.CDS.2366 | -
N Acetyl D glucosamine transport via PEP Pyr PTS | N-Acetyl-D-glucosamine [extracellular space] + Phosphoenolpyruvate [cytosol] <-> Pyruvate [cytosol] + N-Acetyl-D-glucosamine 6-phosphate [cytosol] | several | - | Vibrio_splendidus_S51_bc46__testmultiplegenomes.RAST.CDS.2366 | -
arbutin transport via PEP Pyr PTS | Arbutin [extracellular space] + Phosphoenolpyruvate [cytosol] <-> Pyruvate [cytosol] + Arbutin 6-phosphate [cytosol] | several | - | Vibrio_splendidus_S51_bc46__testmultiplegenomes.RAST.CDS.2366 | -
D fructose transport via PEP Pyr PTS | D-Fructose [extracellular space] + Phosphoenolpyruvate [cytosol] <-> Pyruvate [cytosol] + D-Fructose 1-phosphate [cytosol] | several | - | (Vibrio_splendidus_S51_bc46__testmultiplegenomes.RAST.CDS.3669 or Vibrio_splendidus_S51_bc46__testmultiplegenomes.RAST.CDS.4489) or Vibrio_splendidus_S51_bc46__testmultiplegenomes.RAST.CDS.2366 or Vibrio_splendidus_S51_bc46__testmultiplegenomes.RAST.CDS.3669 or (Vibrio_splendidus_S51_bc46__testmultiplegenomes.RAST.CDS.4489 or Vibrio_splendidus_S51_bc46__testmultiplegenomes.RAST.CDS.4481 or Vibrio_splendidus_S51_bc46__testmultiplegenomes.RAST.CDS.3671) or (Vibrio_splendidus_S51_bc46__testmultiplegenomes.RAST.CDS.4481 or Vibrio_splendidus_S51_bc46__testmultiplegenomes.RAST.CDS.3671 or Vibrio_splendidus_S51_bc46__testmultiplegenomes.RAST.CDS.4489) | -
Galactitol transport via PEP Pyr PTS | Galactitol [extracellular space] + Phosphoenolpyruvate [cytosol] <-> Pyruvate [cytosol] + Galactitol 1-phosphate [cytosol] | several | - | Vibrio_splendidus_S51_bc46__testmultiplegenomes.RAST.CDS.2366 | -
D glucosamine transport via PEP Pyr PTS | D-Glucosamine [extracellular space] + Phosphoenolpyruvate [cytosol] <-> Pyruvate [cytosol] + D-Glucosamine 6-phosphate [cytosol] | several | - | Vibrio_splendidus_S51_bc46__testmultiplegenomes.RAST.CDS.2366 | -
maltose transport via PEP Pyr PTS | Maltose [extracellular space] + Phosphoenolpyruvate [cytosol] <-> Pyruvate [cytosol] + Maltose 6'-phosphate [cytosol] | several | - | (Vibrio_splendidus_S51_bc46__testmultiplegenomes.RAST.CDS.2458 or Vibrio_splendidus_S51_bc46__testmultiplegenomes.RAST.CDS.4009 or Vibrio_splendidus_S51_bc46__testmultiplegenomes.RAST.CDS.2032) or Vibrio_splendidus_S51_bc46__testmultiplegenomes.RAST.CDS.2366 | -
D mannose transport via PEP Pyr PTS | D-Mannose [extracellular space] + Phosphoenolpyruvate [cytosol] <-> Pyruvate [cytosol] + D-Mannose 6-phosphate [cytosol] | several | - | Vibrio_splendidus_S51_bc46__testmultiplegenomes.RAST.CDS.2366 or Vibrio_splendidus_S51_bc46__testmultiplegenomes.RAST.CDS.4484 or Vibrio_splendidus_S51_bc46__testmultiplegenomes.RAST.CDS.4484 or Vibrio_splendidus_S51_bc46__testmultiplegenomes.RAST.CDS.4484 | -
Mannose 6 phosphate transport via phosphate antiport periplasm | 2 Phosphate [cytosol] + D-Mannose 6-phosphate [extracellular space] <-> 2 Phosphate [extracellular space] + D-Mannose 6-phosphate [cytosol] | several | - | Vibrio_splendidus_S51_bc46__testmultiplegenomes.RAST.CDS.4336 | -
mannitol transport via PEP Pyr PTS | D-Mannitol [extracellular space] + Phosphoenolpyruvate [cytosol] <-> Pyruvate [cytosol] + D-Mannitol 1-phosphate [cytosol] | several | - | Vibrio_splendidus_S51_bc46__testmultiplegenomes.RAST.CDS.2366 or Vibrio_splendidus_S51_bc46__testmultiplegenomes.RAST.CDS.4304 or Vibrio_splendidus_S51_bc46__testmultiplegenomes.RAST.CDS.4304 or Vibrio_splendidus_S51_bc46__testmultiplegenomes.RAST.CDS.4304 | -
salicin transport via PEP Pyr PTS | Salicin [extracellular space] + Phosphoenolpyruvate [cytosol] <-> Pyruvate [cytosol] + salc6p [cytosol] | several | - | Vibrio_splendidus_S51_bc46__testmultiplegenomes.RAST.CDS.2366 | -
sucrose transport via PEP Pyr PTS | Sucrose [extracellular space] + Phosphoenolpyruvate [cytosol] <-> Pyruvate [cytosol] + Sucrose 6-phosphate [cytosol] | several | - | Vibrio_splendidus_S51_bc46__testmultiplegenomes.RAST.CDS.4450 or Vibrio_splendidus_S51_bc46__testmultiplegenomes.RAST.CDS.4450 or Vibrio_splendidus_S51_bc46__testmultiplegenomes.RAST.CDS.2366 | -
D sorbitol transport via PEP Pyr PTS periplasm | D-Sorbitol [extracellular space] + Phosphoenolpyruvate [cytosol] <-> Pyruvate [cytosol] + D-Sorbitol 6-phosphate [cytosol] | several | - | Vibrio_splendidus_S51_bc46__testmultiplegenomes.RAST.CDS.2366 | -
phosphate transporting ATPase | ATP [cytosol] + H2O [cytosol] + Phosphate [extracellular space] -> H+ [cytosol] + ADP [cytosol] + 2 Phosphate [cytosol] | several | 3.6.3.27, 3.A.1.7.-, 7.3.2.1 | (Vibrio_splendidus_S51_bc46__testmultiplegenomes.RAST.CDS.3956 or Vibrio_splendidus_S51_bc46__testmultiplegenomes.RAST.CDS.575 or Vibrio_splendidus_S51_bc46__testmultiplegenomes.RAST.CDS.4684) or (Vibrio_splendidus_S51_bc46__testmultiplegenomes.RAST.CDS.578 or Vibrio_splendidus_S51_bc46__testmultiplegenomes.RAST.CDS.3955) or (Vibrio_splendidus_S51_bc46__testmultiplegenomes.RAST.CDS.580 or Vibrio_splendidus_S51_bc46__testmultiplegenomes.RAST.CDS.3953) or (Vibrio_splendidus_S51_bc46__testmultiplegenomes.RAST.CDS.1881 or Vibrio_splendidus_S51_bc46__testmultiplegenomes.RAST.CDS.4257) or (Vibrio_splendidus_S51_bc46__testmultiplegenomes.RAST.CDS.3954 or Vibrio_splendidus_S51_bc46__testmultiplegenomes.RAST.CDS.579) | -
D Glucose ABC transport | ATP [cytosol] + H2O [cytosol] + D-Glucose [extracellular space] -> H+ [cytosol] + ADP [cytosol] + Phosphate [cytosol] + D-Glucose [cytosol] | several | 7.5.2.- | Vibrio_splendidus_S51_bc46__testmultiplegenomes.RAST.CDS.870 | -
Heme transport via ABC system | ATP [cytosol] + H2O [cytosol] + Protoheme [extracellular space] -> H+ [cytosol] + ADP [cytosol] + Phosphate [cytosol] + Protoheme [cytosol] | several | - | Vibrio_splendidus_S51_bc46__testmultiplegenomes.RAST.CDS.842 or Vibrio_splendidus_S51_bc46__testmultiplegenomes.RAST.CDS.843 or Vibrio_splendidus_S51_bc46__testmultiplegenomes.RAST.CDS.841 or Vibrio_splendidus_S51_bc46__testmultiplegenomes.RAST.CDS.844 | -
sulfate transporting ATPase | ATP [cytosol] + H2O [cytosol] + Sulfate [extracellular space] -> H+ [cytosol] + ADP [cytosol] + Phosphate [cytosol] + Sulfate [cytosol] | several | 3.6.3.25 | Vibrio_splendidus_S51_bc46__testmultiplegenomes.RAST.CDS.2363 | -
sulfate transport in via proton symport | H+ [extracellular space] + Sulfate [extracellular space] <-> H+ [cytosol] + Sulfate [cytosol] | several | 2.A.53.-.- | Vibrio_splendidus_S51_bc46__testmultiplegenomes.RAST.CDS.2171 or Vibrio_splendidus_S51_bc46__testmultiplegenomes.RAST.CDS.1242 | -
ATP phosphohydrolase polar amino acid importing | ATP [cytosol] + H2O [cytosol] + L-Arginine [extracellular space] -> H+ [cytosol] + ADP [cytosol] + Phosphate [cytosol] + L-Arginine [cytosol] | several | 3.6.3.21, 3.A.1.3.- | Vibrio_splendidus_S51_bc46__testmultiplegenomes.RAST.CDS.1581 or Vibrio_splendidus_S51_bc46__testmultiplegenomes.RAST.CDS.1579 or Vibrio_splendidus_S51_bc46__testmultiplegenomes.RAST.CDS.2125 or Vibrio_splendidus_S51_bc46__testmultiplegenomes.RAST.CDS.1582 or Vibrio_splendidus_S51_bc46__testmultiplegenomes.RAST.CDS.2123 or Vibrio_splendidus_S51_bc46__testmultiplegenomes.RAST.CDS.1580 | -
TRANS RXNBWI 115637cemaizeexpARG | L-Arginine [extracellular space] + H+ [extracellular space] <-> H+ [cytosol] + L-Arginine [cytosol] | several | - | unknown gene | -
arginineornithine antiporter periplasm | L-Arginine [extracellular space] + Ornithine [cytosol] <-> Ornithine [extracellular space] + L-Arginine [cytosol] | several | - | Vibrio_splendidus_S51_bc46__testmultiplegenomes.RAST.CDS.4526 or Vibrio_splendidus_S51_bc46__testmultiplegenomes.RAST.CDS.2970 | -
ornithine transport via ABC system | ATP [cytosol] + H2O [cytosol] + Ornithine [extracellular space] -> H+ [cytosol] + ADP [cytosol] + Phosphate [cytosol] + Ornithine [cytosol] | several | 3.6.3.21 | (Vibrio_splendidus_S51_bc46__testmultiplegenomes.RAST.CDS.2124 or Vibrio_splendidus_S51_bc46__testmultiplegenomes.RAST.CDS.2006) or Vibrio_splendidus_S51_bc46__testmultiplegenomes.RAST.CDS.2125 or Vibrio_splendidus_S51_bc46__testmultiplegenomes.RAST.CDS.2123 or Vibrio_splendidus_S51_bc46__testmultiplegenomes.RAST.CDS.2122 | -
Urea ABC transport | ATP [cytosol] + H2O [cytosol] + Urea [extracellular space] -> H+ [cytosol] + ADP [cytosol] + Phosphate [cytosol] + Urea [cytosol] | several | - | Vibrio_splendidus_S51_bc46__testmultiplegenomes.RAST.CDS.620 or Vibrio_splendidus_S51_bc46__testmultiplegenomes.RAST.CDS.617 or Vibrio_splendidus_S51_bc46__testmultiplegenomes.RAST.CDS.621 or Vibrio_splendidus_S51_bc46__testmultiplegenomes.RAST.CDS.622 or Vibrio_splendidus_S51_bc46__testmultiplegenomes.RAST.CDS.619 | -
TRANS RXN4LZ 7041ce | Urea [extracellular space] <-> Urea [cytosol] | several | - | Vibrio_splendidus_S51_bc46__testmultiplegenomes.RAST.CDS.3830 | -
ATP phosphohydrolase glycerol 3 phosphate importing | ATP [cytosol] + H2O [cytosol] + Glycerol 3-phosphate [extracellular space] -> H+ [cytosol] + ADP [cytosol] + Phosphate [cytosol] + Glycerol 3-phosphate [cytosol] | several | 3.6.3.20, 7.6.2.j | Vibrio_splendidus_S51_bc46__testmultiplegenomes.RAST.CDS.4577 or Vibrio_splendidus_S51_bc46__testmultiplegenomes.RAST.CDS.4580 or Vibrio_splendidus_S51_bc46__testmultiplegenomes.RAST.CDS.4578 or Vibrio_splendidus_S51_bc46__testmultiplegenomes.RAST.CDS.4579 | -
TRANS RXNBWI 115531ce | Glycerol 3-phosphate [extracellular space] + H+ [extracellular space] <-> H+ [cytosol] + Glycerol 3-phosphate [cytosol] | several | - | Vibrio_splendidus_S51_bc46__testmultiplegenomes.RAST.CDS.1519 | -
monosaccharide transporting ATPase | ATP [cytosol] + H2O [cytosol] + D-Ribose [extracellular space] -> H+ [cytosol] + ADP [cytosol] + Phosphate [cytosol] + D-Ribose [cytosol] | several | 3.6.3.17 | Vibrio_splendidus_S51_bc46__testmultiplegenomes.RAST.CDS.3639 or Vibrio_splendidus_S51_bc46__testmultiplegenomes.RAST.CDS.3640 or Vibrio_splendidus_S51_bc46__testmultiplegenomes.RAST.CDS.3637 or Vibrio_splendidus_S51_bc46__testmultiplegenomes.RAST.CDS.3638 | -
putrescine transport via ABC system | ATP [cytosol] + H2O [cytosol] + Putrescine [extracellular space] -> H+ [cytosol] + ADP [cytosol] + Phosphate [cytosol] + Putrescine [cytosol] | several | 3.6.3.31 | Vibrio_splendidus_S51_bc46__testmultiplegenomes.RAST.CDS.1662 or (Vibrio_splendidus_S51_bc46__testmultiplegenomes.RAST.CDS.1661 or Vibrio_splendidus_S51_bc46__testmultiplegenomes.RAST.CDS.1660) or (Vibrio_splendidus_S51_bc46__testmultiplegenomes.RAST.CDS.1664 or Vibrio_splendidus_S51_bc46__testmultiplegenomes.RAST.CDS.4229 or Vibrio_splendidus_S51_bc46__testmultiplegenomes.RAST.CDS.4230) or Vibrio_splendidus_S51_bc46__testmultiplegenomes.RAST.CDS.1663 | -
Transport of putrescine extracellular | H+ [extracellular space] + Putrescine [extracellular space] <-> H+ [cytosol] + Putrescine [cytosol] | several | - | unknown gene | -
ATP phosphohydrolase polar amino acid importing | ATP [cytosol] + H2O [cytosol] + L-Histidine [extracellular space] -> H+ [cytosol] + ADP [cytosol] + Phosphate [cytosol] + L-Histidine [cytosol] | several | 3.6.3.21 | (Vibrio_splendidus_S51_bc46__testmultiplegenomes.RAST.CDS.2006 or Vibrio_splendidus_S51_bc46__testmultiplegenomes.RAST.CDS.2124) or Vibrio_splendidus_S51_bc46__testmultiplegenomes.RAST.CDS.2122 | -
TRANS RXNBWI 115637cemaizeexpHIS | H+ [extracellular space] + L-Histidine [extracellular space] <-> H+ [cytosol] + L-Histidine [cytosol] | several | - | unknown gene | -
TRANS RXNAVI 26732cebrachyexpCPD 3609 | ATP [cytosol] + H2O [cytosol] + Maltose [extracellular space] -> H+ [cytosol] + ADP [cytosol] + Phosphate [cytosol] + Maltose [cytosol] | several | 3.6.3.18, 3.6.3.19, 3.A.1.1.- | (Vibrio_splendidus_S51_bc46__testmultiplegenomes.RAST.CDS.4005 or Vibrio_splendidus_S51_bc46__testmultiplegenomes.RAST.CDS.3941 or Vibrio_splendidus_S51_bc46__testmultiplegenomes.RAST.CDS.4561) or (Vibrio_splendidus_S51_bc46__testmultiplegenomes.RAST.CDS.869 or Vibrio_splendidus_S51_bc46__testmultiplegenomes.RAST.CDS.4362 or Vibrio_splendidus_S51_bc46__testmultiplegenomes.RAST.CDS.2522 or Vibrio_splendidus_S51_bc46__testmultiplegenomes.RAST.CDS.4228) or (Vibrio_splendidus_S51_bc46__testmultiplegenomes.RAST.CDS.2458 or Vibrio_splendidus_S51_bc46__testmultiplegenomes.RAST.CDS.4009 or Vibrio_splendidus_S51_bc46__testmultiplegenomes.RAST.CDS.2032) or (Vibrio_splendidus_S51_bc46__testmultiplegenomes.RAST.CDS.3940 or Vibrio_splendidus_S51_bc46__testmultiplegenomes.RAST.CDS.4560) or (Vibrio_splendidus_S51_bc46__testmultiplegenomes.RAST.CDS.2523 or Vibrio_splendidus_S51_bc46__testmultiplegenomes.RAST.CDS.868 or Vibrio_splendidus_S51_bc46__testmultiplegenomes.RAST.CDS.4227 or Vibrio_splendidus_S51_bc46__testmultiplegenomes.RAST.CDS.4361) or (Vibrio_splendidus_S51_bc46__testmultiplegenomes.RAST.CDS.3942 or Vibrio_splendidus_S51_bc46__testmultiplegenomes.RAST.CDS.4558) or (Vibrio_splendidus_S51_bc46__testmultiplegenomes.RAST.CDS.3939 or Vibrio_splendidus_S51_bc46__testmultiplegenomes.RAST.CDS.4559) | -
nickel transport via ABC system | ATP [cytosol] + H2O [cytosol] + Nickel [extracellular space] -> H+ [cytosol] + ADP [cytosol] + Phosphate [cytosol] + Nickel [cytosol] | several | 3.6.3.24, 7.2.2.i | (Vibrio_splendidus_S51_bc46__testmultiplegenomes.RAST.CDS.3625 or Vibrio_splendidus_S51_bc46__testmultiplegenomes.RAST.CDS.4369 or Vibrio_splendidus_S51_bc46__testmultiplegenomes.RAST.CDS.3624) or Vibrio_splendidus_S51_bc46__testmultiplegenomes.RAST.CDS.3627 or (Vibrio_splendidus_S51_bc46__testmultiplegenomes.RAST.CDS.3628 or Vibrio_splendidus_S51_bc46__testmultiplegenomes.RAST.CDS.32) | -
thiamine transport via ABC system | ATP [cytosol] + H2O [cytosol] + Thiamin [extracellular space] -> H+ [cytosol] + ADP [cytosol] + Phosphate [cytosol] + Thiamin [cytosol] | several | 7.6.2.p | Vibrio_splendidus_S51_bc46__testmultiplegenomes.RAST.CDS.2812 and Vibrio_splendidus_S51_bc46__testmultiplegenomes.RAST.CDS.2814 and Vibrio_splendidus_S51_bc46__testmultiplegenomes.RAST.CDS.2813 | -
Thiamine transporter | H+ [extracellular space] + Thiamin [extracellular space] <-> H+ [cytosol] + Thiamin [cytosol] | several | - | unknown gene | -
Glycine betaine transport via ABC system | ATP [cytosol] + H2O [cytosol] + Glycine betaine [extracellular space] -> H+ [cytosol] + ADP [cytosol] + Phosphate [cytosol] + Glycine betaine [cytosol] | several | 3.A.1.12.- | (Vibrio_splendidus_S51_bc46__testmultiplegenomes.RAST.CDS.1161 or Vibrio_splendidus_S51_bc46__testmultiplegenomes.RAST.CDS.1617 or Vibrio_splendidus_S51_bc46__testmultiplegenomes.RAST.CDS.4699) or (Vibrio_splendidus_S51_bc46__testmultiplegenomes.RAST.CDS.1159 or Vibrio_splendidus_S51_bc46__testmultiplegenomes.RAST.CDS.1615) or (Vibrio_splendidus_S51_bc46__testmultiplegenomes.RAST.CDS.1160 or Vibrio_splendidus_S51_bc46__testmultiplegenomes.RAST.CDS.1616) | -
Glycine betaine transport via proton symport reversible | Glycine betaine [extracellular space] + H+ [extracellular space] <-> H+ [cytosol] + Glycine betaine [cytosol] | several | 2.A.1.6.- | Vibrio_splendidus_S51_bc46__testmultiplegenomes.RAST.CDS.3234 or Vibrio_splendidus_S51_bc46__testmultiplegenomes.RAST.CDS.2252 or Vibrio_splendidus_S51_bc46__testmultiplegenomes.RAST.CDS.3603 | -
D methionine transport via ABC system | ATP [cytosol] + H2O [cytosol] + D-Methionine [extracellular space] -> H+ [cytosol] + ADP [cytosol] + Phosphate [cytosol] + D-Methionine [cytosol] | several | 7.4.2.j | (Vibrio_splendidus_S51_bc46__testmultiplegenomes.RAST.CDS.1305 or Vibrio_splendidus_S51_bc46__testmultiplegenomes.RAST.CDS.2457) and Vibrio_splendidus_S51_bc46__testmultiplegenomes.RAST.CDS.2456 | -
Vitamin ABC transport | ATP [cytosol] + H2O [cytosol] + cbl3 [extracellular space] -> H+ [cytosol] + ADP [cytosol] + Phosphate [cytosol] + cbl3 [cytosol] | several | - | Vibrio_splendidus_S51_bc46__testmultiplegenomes.RAST.CDS.487 or Vibrio_splendidus_S51_bc46__testmultiplegenomes.RAST.CDS.1405 or Vibrio_splendidus_S51_bc46__testmultiplegenomes.RAST.CDS.1406 | -
ferrichrome transport via ABC system | ATP [cytosol] + H2O [cytosol] + Ferrichrome [extracellular space] -> H+ [cytosol] + ADP [cytosol] + Phosphate [cytosol] + Ferrichrome [cytosol] | several | - | Vibrio_splendidus_S51_bc46__testmultiplegenomes.RAST.CDS.4713 or Vibrio_splendidus_S51_bc46__testmultiplegenomes.RAST.CDS.4714 or (Vibrio_splendidus_S51_bc46__testmultiplegenomes.RAST.CDS.1514 and Vibrio_splendidus_S51_bc46__testmultiplegenomes.RAST.CDS.1512 and Vibrio_splendidus_S51_bc46__testmultiplegenomes.RAST.CDS.1513) or Vibrio_splendidus_S51_bc46__testmultiplegenomes.RAST.CDS.4712 or Vibrio_splendidus_S51_bc46__testmultiplegenomes.RAST.CDS.4711 | -
ATP phosphohydrolase ferric ion transporting | ATP [cytosol] + H2O [cytosol] + Iron (Fe3+) [extracellular space] -> H+ [cytosol] + ADP [cytosol] + Phosphate [cytosol] + Iron (Fe3+) [cytosol] | several | 3.6.3.30, 7.2.2.e | unknown gene | -
Uracil permease | H+ [extracellular space] + Uracil [extracellular space] <-> H+ [cytosol] + Uracil [cytosol] | several | 2.A.40.-.- | Vibrio_splendidus_S51_bc46__testmultiplegenomes.RAST.CDS.2391 or Vibrio_splendidus_S51_bc46__testmultiplegenomes.RAST.CDS.2391 | -
Transport of cytidine extracellular | Cytidine [extracellular space] + H+ [extracellular space] <-> H+ [cytosol] + Cytidine [cytosol] | several | - | Vibrio_splendidus_S51_bc46__testmultiplegenomes.RAST.CDS.2565 | -
Uridine permease | H+ [extracellular space] + Uridine [extracellular space] <-> H+ [cytosol] + Uridine [cytosol] | several | - | Vibrio_splendidus_S51_bc46__testmultiplegenomes.RAST.CDS.2565 | -
Transport of thymidine extracellular | H+ [extracellular space] + Thymidine [extracellular space] <-> H+ [cytosol] + Thymidine [cytosol] | several | - | Vibrio_splendidus_S51_bc46__testmultiplegenomes.RAST.CDS.2565 | -
TRANS RXN 206ce | H+ [extracellular space] + Xanthine [extracellular space] <-> H+ [cytosol] + Xanthine [cytosol] | several | 2.A.40.-.- | Vibrio_splendidus_S51_bc46__testmultiplegenomes.RAST.CDS.972 or Vibrio_splendidus_S51_bc46__testmultiplegenomes.RAST.CDS.4406 | -
Transport of deoxycytidine extracellular | Deoxycytidine [extracellular space] + H+ [extracellular space] <-> H+ [cytosol] + Deoxycytidine [cytosol] | several | - | Vibrio_splendidus_S51_bc46__testmultiplegenomes.RAST.CDS.2565 or (Vibrio_splendidus_S51_bc46__testmultiplegenomes.RAST.CDS.2285 or Vibrio_splendidus_S51_bc46__testmultiplegenomes.RAST.CDS.3869) | -
TRANS RXNBWI 115525cemaizeexpNA plus | 2 H+ [cytosol] + Sodium [extracellular space] <-> 2 H+ [extracellular space] + Sodium [cytosol] | several | - | Vibrio_splendidus_S51_bc46__testmultiplegenomes.RAST.CDS.1636 or Vibrio_splendidus_S51_bc46__testmultiplegenomes.RAST.CDS.2382 or Vibrio_splendidus_S51_bc46__testmultiplegenomes.RAST.CDS.3113 or Vibrio_splendidus_S51_bc46__testmultiplegenomes.RAST.CDS.636 or Vibrio_splendidus_S51_bc46__testmultiplegenomes.RAST.CDS.636 or Vibrio_splendidus_S51_bc46__testmultiplegenomes.RAST.CDS.405 or Vibrio_splendidus_S51_bc46__testmultiplegenomes.RAST.CDS.1206 or Vibrio_splendidus_S51_bc46__testmultiplegenomes.RAST.CDS.843 or Vibrio_splendidus_S51_bc46__testmultiplegenomes.RAST.CDS.841 or Vibrio_splendidus_S51_bc46__testmultiplegenomes.RAST.CDS.844 or Vibrio_splendidus_S51_bc46__testmultiplegenomes.RAST.CDS.842 or Vibrio_splendidus_S51_bc46__testmultiplegenomes.RAST.CDS.466 or Vibrio_splendidus_S51_bc46__testmultiplegenomes.RAST.CDS.2284 or Vibrio_splendidus_S51_bc46__testmultiplegenomes.RAST.CDS.3704 | -
Alanine Sodium symporter | L-Alanine [extracellular space] + Sodium [extracellular space] -> L-Alanine [cytosol] + Sodium [cytosol] | several | - | Vibrio_splendidus_S51_bc46__testmultiplegenomes.RAST.CDS.511 | -
TRANS RXNBWI 115637cemaizeexpL ALPHA ALANINE | L-Alanine [extracellular space] + H+ [extracellular space] <-> H+ [cytosol] + L-Alanine [cytosol] | several | - | Vibrio_splendidus_S51_bc46__testmultiplegenomes.RAST.CDS.511 | -
TRANS RXNBWI 115637cemaizeexpL ASPARTATE | L-Aspartate [extracellular space] + H+ [extracellular space] <-> H+ [cytosol] + L-Aspartate [cytosol] | several | - | Vibrio_splendidus_S51_bc46__testmultiplegenomes.RAST.CDS.3349 or Vibrio_splendidus_S51_bc46__testmultiplegenomes.RAST.CDS.658 or Vibrio_splendidus_S51_bc46__testmultiplegenomes.RAST.CDS.2002 | -
D glucose transport via PEP Pyr PTS | D-Glucose [extracellular space] + Phosphoenolpyruvate [cytosol] -> Pyruvate [cytosol] + D-Glucose 6-phosphate [cytosol] | several | - | Vibrio_splendidus_S51_bc46__testmultiplegenomes.RAST.CDS.2366 or Vibrio_splendidus_S51_bc46__testmultiplegenomes.RAST.CDS.2367 or Vibrio_splendidus_S51_bc46__testmultiplegenomes.RAST.CDS.2153 or (Vibrio_splendidus_S51_bc46__testmultiplegenomes.RAST.CDS.3456 or Vibrio_splendidus_S51_bc46__testmultiplegenomes.RAST.CDS.3874) or Vibrio_splendidus_S51_bc46__testmultiplegenomes.RAST.CDS.2365 or Vibrio_splendidus_S51_bc46__testmultiplegenomes.RAST.CDS.2153 | -
Glucose 6 phosphate transport via phosphate antiport | 2 Phosphate [cytosol] + D-Glucose 6-phosphate [extracellular space] <-> 2 Phosphate [extracellular space] + D-Glucose 6-phosphate [cytosol] | several | - | Vibrio_splendidus_S51_bc46__testmultiplegenomes.RAST.CDS.4336 | -
folate transport via proton simport | Folate [extracellular space] + H+ [extracellular space] <-> H+ [cytosol] + Folate [cytosol] | several | - | unknown gene | -
TRANS RXNBWI 115637cemaizeexpTHR | H+ [extracellular space] + L-Threonine [extracellular space] <-> H+ [cytosol] + L-Threonine [cytosol] | several | - | unknown gene | -
TRANS RXNBWI 115637cemaizeexpTYR | H+ [extracellular space] + L-Tyrosine [extracellular space] <-> H+ [cytosol] + L-Tyrosine [cytosol] | several | 2.A.3.1.- | Vibrio_splendidus_S51_bc46__testmultiplegenomes.RAST.CDS.1247 or Vibrio_splendidus_S51_bc46__testmultiplegenomes.RAST.CDS.3489 or Vibrio_splendidus_S51_bc46__testmultiplegenomes.RAST.CDS.4498 | -
TRANS RXNBWI 115637cemaizeexpPHE | H+ [extracellular space] + L-Phenylalanine [extracellular space] <-> H+ [cytosol] + L-Phenylalanine [cytosol] | several | 2.A.3.1.- | unknown gene | -
TRANS RXNBWI 115637cemaizeexpSER | H+ [extracellular space] + L-Serine [extracellular space] <-> H+ [cytosol] + L-Serine [cytosol] | several | 2.A.42.-.- | Vibrio_splendidus_S51_bc46__testmultiplegenomes.RAST.CDS.1249 | -
Pantothenate reversible transport via proton symport | H+ [extracellular space] + pnto_R [extracellular space] <-> H+ [cytosol] + pnto_R [cytosol] | several | - | unknown gene | -
Nicotinate transport Plasma membrane | Nicotinate [extracellular space] <-> Nicotinate [cytosol] | several | - | unknown gene | -
Inorganic phosphate transporter | H+ [cytosol] + Phosphate [cytosol] -> H+ [extracellular space] + Phosphate [extracellular space] | several | 2.A.20.-.- | Vibrio_splendidus_S51_bc46__testmultiplegenomes.RAST.CDS.431 | -
phosphate transport inout via three Na plus symporter | 3 Sodium [extracellular space] + Phosphate [extracellular space] -> Phosphate [cytosol] + 3 Sodium [cytosol] | several | 2.A.58.-.- | Vibrio_splendidus_S51_bc46__testmultiplegenomes.RAST.CDS.534 | -
TRANS RXNBWI 115572cemaizeexpINOSINE | H+ [extracellular space] + Inosine [extracellular space] <-> H+ [cytosol] + Inosine [cytosol] | several | - | Vibrio_splendidus_S51_bc46__testmultiplegenomes.RAST.CDS.2565 | -
Transport of deoxyadenosine extracellular | Deoxyadenosine [extracellular space] + H+ [extracellular space] <-> H+ [cytosol] + Deoxyadenosine [cytosol] | several | - | Vibrio_splendidus_S51_bc46__testmultiplegenomes.RAST.CDS.2565 | -
TRANS RXN 203ce | Adenosine [extracellular space] + H+ [extracellular space] <-> H+ [cytosol] + Adenosine [cytosol] | several | - | Vibrio_splendidus_S51_bc46__testmultiplegenomes.RAST.CDS.2565 | -
TRANS RXNBWI 115401cemaizeexpOH | H2O [extracellular space] <-> H2O [cytosol] | several | - | Vibrio_splendidus_S51_bc46__testmultiplegenomes.RAST.CDS.2256 | -
TRANS RXN 173ce | Ammonium [extracellular space] <-> Ammonium [cytosol] | several | - | Vibrio_splendidus_S51_bc46__testmultiplegenomes.RAST.CDS.2620 or Vibrio_splendidus_S51_bc46__testmultiplegenomes.RAST.CDS.2619 or Vibrio_splendidus_S51_bc46__testmultiplegenomes.RAST.CDS.1657 | -
CO2 transporter via diffusion | CO2 [extracellular space] <-> CO2 [cytosol] | several | - | unknown gene | -
TRANS RXNAVI 26568ce | O2 [extracellular space] -> O2 [cytosol] | several | - | unknown gene | -
acetate reversible transport via proton symport | Acetate [extracellular space] + H+ [extracellular space] <-> H+ [cytosol] + Acetate [cytosol] | several | 2.A.1.13.- | Vibrio_splendidus_S51_bc46__testmultiplegenomes.RAST.CDS.637 | -
D alanine transport via proton symport | D-Alanine [extracellular space] + H+ [extracellular space] <-> H+ [cytosol] + D-Alanine [cytosol] | several | 2.A.3.1.- | Vibrio_splendidus_S51_bc46__testmultiplegenomes.RAST.CDS.511 | -
TRANS RXNBWI 115637cemaizeexpASN | L-Asparagine [extracellular space] + H+ [extracellular space] <-> H+ [cytosol] + L-Asparagine [cytosol] | several | - | unknown gene | -
calcium transport inout via proton antiporter | H+ [extracellular space] + Calcium [cytosol] <-> H+ [cytosol] + Calcium [extracellular space] | several | 2.A.19.-.- | Vibrio_splendidus_S51_bc46__testmultiplegenomes.RAST.CDS.2798 | -
Cadmium translocating P type ATPase | ATP [cytosol] + H2O [cytosol] + Cadmium [cytosol] -> H+ [cytosol] + ADP [cytosol] + Phosphate [cytosol] + Cadmium [extracellular space] | several | 3.6.3.3, 3.6.3.46, 3.A.3.-.- | Vibrio_splendidus_S51_bc46__testmultiplegenomes.RAST.CDS.1035 or Vibrio_splendidus_S51_bc46__testmultiplegenomes.RAST.CDS.759 | -
cadminum transport out via antiport | H+ [extracellular space] + Potassium [extracellular space] + Cadmium [cytosol] <-> H+ [cytosol] + Cadmium [extracellular space] + Potassium [cytosol] | several | - | Vibrio_splendidus_S51_bc46__testmultiplegenomes.RAST.CDS.1485 | -
TRANS RXN 187ce | Potassium [cytosol] -> Potassium [extracellular space] | several | 1.A.1.-.- | Vibrio_splendidus_S51_bc46__testmultiplegenomes.RAST.CDS.4655 or Vibrio_splendidus_S51_bc46__testmultiplegenomes.RAST.CDS.1643 | -
ZN2t4 | H+ [extracellular space] + Potassium [extracellular space] + Zinc [cytosol] <-> H+ [cytosol] + Zinc [extracellular space] + Potassium [cytosol] | several | - | Vibrio_splendidus_S51_bc46__testmultiplegenomes.RAST.CDS.1485 | -
TRANS RXN 3ce | H+ [extracellular space] + Potassium [extracellular space] <-> H+ [cytosol] + Potassium [cytosol] | several | 2.A.37.-.- | Vibrio_splendidus_S51_bc46__testmultiplegenomes.RAST.CDS.3131 or (Vibrio_splendidus_S51_bc46__testmultiplegenomes.RAST.CDS.3132 or Vibrio_splendidus_S51_bc46__testmultiplegenomes.RAST.CDS.20) | -
TRANS RXNBWI 115525cemaizeexpK plus | H+ [extracellular space] + Potassium [cytosol] -> H+ [cytosol] + Potassium [extracellular space] | several | 2.A.37.-.- | Vibrio_splendidus_S51_bc46__testmultiplegenomes.RAST.CDS.2893 | -

Subsystem: Transport